L-serine biosynthesis in Stutzerimonas kirkiae

Class: Amino-acid biosynthesis. Proteins placed by automatic annotation (unreviewed entries).

Sub-pathway: L-serine from 3-phospho-D-glycerate
Step 1 of 3: phosphoglycerate dehydrogenase (EC 1.1.1.95); 2-oxoglutarate reductase (EC 1.1.1.399). Genes: DNJ96_02945 (A0A4Q9RFC9)
  (2R)-3-phosphoglycerate + NAD(+) = 3-phosphooxypyruvate + NADH + H(+) [RHEA:12641]
  (R)-2-hydroxyglutarate + NAD(+) = 2-oxoglutarate + NADH + H(+) [RHEA:49612]
Step 2 of 3: phosphoserine transaminase (EC 2.6.1.52). Genes: serC (DNJ96_09045, A0A4Q9R9T1)
  O-phospho-L-serine + 2-oxoglutarate = 3-phosphooxypyruvate + L-glutamate [RHEA:14329]
  4-(phosphooxy)-L-threonine + 2-oxoglutarate = (R)-3-hydroxy-2-oxo-4-phosphooxybutanoate + L-glutamate [RHEA:16573]
Step 3 of 3: phosphoserine phosphatase (EC 3.1.3.3). Genes: serB (DNJ96_08030, A0A4Q9RD73)
  O-phospho-L-serine + H2O = L-serine + phosphate [RHEA:21208]
  O-phospho-D-serine + H2O = D-serine + phosphate [RHEA:24873]
